A KEGG organism pathway
Organism: Paenibacillus protaetiae (Prokaryotes > Bacteria > Bacilli > Paenibacillus)
Derived from the reference map by orthology, which does not show that the pathway is active here.

[Reaction sequence 1]
1. D-Galacturonate <=> D-Tagaturonate (R01983, EC 5.3.1.12). Catalysed by glucuronate isomerase: uxaC (ET464_09930), uxaC (ET464_02305).
2. D-Tagaturonate => D-Altronate. D-Altronate + NAD+ <=> D-Tagaturonate + NADH + H+ (R02555, EC 1.1.1.58). Catalysed by tagaturonate reductase: ET464_11505.
3. D-Altronate => 2-Dehydro-3-deoxy-D-gluconate. D-Altronate <=> 2-Dehydro-3-deoxy-D-gluconate + H2O (R01540, EC 4.2.1.7). Catalysed by altronate hydrolase: ET464_11500.
4. 2-Dehydro-3-deoxy-D-gluconate <=> 2-Dehydro-3-deoxy-6-phospho-D-gluconate. ATP + 2-Dehydro-3-deoxy-D-gluconate <=> ADP + 2-Dehydro-3-deoxy-6-phospho-D-gluconate (R01541, EC 2.7.1.45). Catalysed by 2-dehydro-3-deoxygluconokinase: ET464_00680.
5. 2-Dehydro-3-deoxy-6-phospho-D-gluconate <=> Pyruvate + D-Glyceraldehyde 3-phosphate. 2-Dehydro-3-deoxy-6-phospho-D-gluconate <=> D-Glyceraldehyde 3-phosphate + Pyruvate (R05605, EC 4.1.2.14). Catalysed by 2-dehydro-3-deoxyphosphogluconate aldolase / (4S)-4-hydroxy-2-oxoglutarate aldolase: eda (ET464_12605), ET464_18715.

[Further reactions]
  UDP-glucose <=> UDP-glucuronate. UDP-glucose + H2O + 2 NAD+ <=> UDP-glucuronate + 2 NADH + 2 H+ (R00286, EC 1.1.1.22). Catalysed by UDPglucose 6-dehydrogenase: ET464_10405, ET464_13150, ET464_16725.
  D-Xylulose <=> D-Xylulose 5-phosphate. ATP + D-Xylulose <=> ADP + D-Xylulose 5-phosphate (R01639, EC 2.7.1.17). Catalysed by xylulokinase: xylB (ET464_18615).
  D-Glucose 1-phosphate => UDP-glucose. UTP + D-Glucose 1-phosphate <=> Diphosphate + UDP-glucose (R00289, EC 2.7.7.9). Catalysed by UTP--glucose-1-phosphate uridylyltransferase: galU (ET464_10475), galU (ET464_12545), galU (ET464_13205), galU (ET464_16680).
  D-Glucuronate <=> D-Fructuronate (R01482, EC 5.3.1.12). Catalysed by glucuronate isomerase: uxaC.
  D-Mannonate <=> 2-Dehydro-3-deoxy-D-gluconate. D-Mannonate <=> 2-Dehydro-3-deoxy-D-gluconate + H2O (R05606, EC 4.2.1.8). Catalysed by mannonate dehydratase: ET464_05685, uxuA (ET464_10160); mannonate dehydratase: ET464_18820.
  D-Xylose <=> D-Xylulose (R01432, EC 5.3.1.5). Catalysed by xylose isomerase: xylA (ET464_18610).
  Xylitol => D-Xylose. Xylitol + Oxygen <=> D-Xylose + Hydrogen peroxide (R07152, EC 1.1.3.41). Catalysed by alditol oxidase: ET464_13645.
  5-Dehydro-4-deoxy-D-glucuronate <=> (4S)-4,6-Dihydroxy-2,5-dioxohexanoate (R04383, EC 5.3.1.17). Catalysed by 4-deoxy-L-threo-5-hexosulose-uronate ketol-isomerase: ET464_09875.
  4-Deoxy-L-threo-hex-4-enopyranuronate <=> 5-Dehydro-4-deoxy-D-glucuronate (R13196, EC 4.2.99.25). Catalysed by unsaturated pyranuronate lyase: ET464_11895.
  2-Dehydro-3-deoxy-D-gluconate <=> (4S)-4,6-Dihydroxy-2,5-dioxohexanoate. 2-Dehydro-3-deoxy-D-gluconate + NAD+ <=> (4S)-4,6-Dihydroxy-2,5-dioxohexanoate + NADH + H+ (R01542, EC 1.1.1.127). Catalysed by 2-dehydro-3-deoxy-D-gluconate 5-dehydrogenase: kduD (ET464_09865).
  D-Ribulose 5-phosphate <=> D-Xylulose 5-phosphate (R01529, EC 5.1.3.1). Catalysed by ribulose-phosphate 3-epimerase: ET464_03190.
  D-Ribulose <=> D-Ribulose 5-phosphate. ATP + D-Ribulose <=> ADP + D-Ribulose 5-phosphate (R01526, EC 2.7.1.16). Catalysed by L-ribulokinase: ET464_12530.
  L-Arabinose <=> L-Ribulose (R01761, EC 5.3.1.4). Catalysed by L-arabinose isomerase: ET464_06480.
  L-Ribulose <=> L-Ribulose 5-phosphate. ATP + L-Ribulose <=> ADP + L-Ribulose 5-phosphate (R02439, EC 2.7.1.16). Catalysed by L-ribulokinase: ET464_12530.
  L-Ribulose 5-phosphate <=> L-Xylulose 5-phosphate (R03244, EC 5.1.3.22). Catalysed by L-ribulose-5-phosphate 3-epimerase: ET464_08765, ET464_18325.
  L-Ribulose 5-phosphate <=> D-Xylulose 5-phosphate (R05850, EC 5.1.3.4). Catalysed by L-ribulose-5-phosphate 4-epimerase: araD (ET464_12535).

Name of this pathway: Pentose and glucuronate interconversions - Paenibacillus protaetiae
KEGG pathway pprt00040
Class: Metabolism > Carbohydrate metabolism

[Modules complete in this genome]
  Galacturonate degradation, bacteria, galacturonate => pyruvate + glyceraldehyde-3P (M00631)
